Molybdopterin biosynthesis in Amycolatopsis cihanbeyliensis

Class: Cofactor biosynthesis. Proteins placed by automatic annotation (unreviewed entries).

Member: molybdopterin molybdotransferase (EC 2.10.1.1). Genes: FB471_2466 (A0A542DI76), FB471_2707 (A0A542DIM2)
  adenylyl-molybdopterin + molybdate = Mo-molybdopterin + AMP + H(+) [RHEA:35047]
Member: GTP 3',8-cyclase (EC 4.1.99.22). Genes: moaA (FB471_2661, A0A542DII3)
  GTP + AH2 + S-adenosyl-L-methionine = (8S)-3',8-cyclo-7,8-dihydroguanosine 5'-triphosphate + 5'-deoxyadenosine + L-methionine + A + H(+) [RHEA:49576]
Member: cyclic pyranopterin monophosphate synthase (EC 4.6.1.17). Genes: moaC (FB471_2669, A0A542DIJ5)
  (8S)-3',8-cyclo-7,8-dihydroguanosine 5'-triphosphate = cyclic pyranopterin phosphate + diphosphate [RHEA:49580]
Other members. Genes: FB471_2668 (A0A542DII7)
